A KEGG organism pathway
Organism: Zootoca vivipara (common lizard) (Eukaryotes > Animals > Reptiles > Squamata)
Derived from the reference map by orthology, which does not show that the pathway is active here.

[Reactions]
- cis-4-Hydroxy-D-proline => 1-Pyrroline-4-hydroxy-2-carboxylate. cis-4-Hydroxy-D-proline + Oxygen <=> 1-Pyrroline-4-hydroxy-2-carboxylate + Hydrogen peroxide (R04221, EC 1.4.3.3). Catalysed by D-amino-acid oxidase: DAO (118095871).
- D-Ornithine => 5-Amino-2-oxopentanoic acid. D-Ornithine + H2O + Oxygen <=> 5-Amino-2-oxopentanoic acid + Ammonia + Hydrogen peroxide (R02457, EC 1.4.3.3). Catalysed by D-amino-acid oxidase: DAO.
- D-Arginine => 5-Guanidino-2-oxopentanoate. D-Arginine + H2O + Oxygen <=> 5-Guanidino-2-oxopentanoate + Ammonia + Hydrogen peroxide (R02923, EC 1.4.3.3). Catalysed by D-amino-acid oxidase: DAO.
- D-Aspartate => Oxaloacetate. D-Aspartate + H2O + Oxygen <=> Oxaloacetate + Ammonia + Hydrogen peroxide (R00359, EC 1.4.3.1). Catalysed by D-aspartate oxidase: DDO (118082117).
- D-Glutamine => D-Glutamate. D-Glutamine + H2O <=> D-Glutamate + Ammonia (R01579, EC 3.5.1.2). Catalysed by glutaminase: GLS2 (118079429), GLS (118095167).
- D-Glutamate => 5-Oxo-D-proline. D-Glutamate <=> 5-Oxo-D-proline + H2O (R01583, EC 4.2.1.48). Catalysed by D-glutamate cyclase: DGLUCY (118078179).
- D-Serine <=> Pyruvate. D-Serine <=> Pyruvate + Ammonia (R00221, EC 4.3.1.18). Catalysed by D-serine ammonia-lyase: 118092346.
- D-Proline => 1-Pyrroline-2-carboxylate. D-Proline + Oxygen <=> 1-Pyrroline-2-carboxylate + Hydrogen peroxide (R02894, EC 1.4.3.3). Catalysed by D-amino-acid oxidase: DAO.

The pathway described above: D-Amino acid metabolism - Zootoca vivipara (common lizard)
KEGG pathway zvi00470
Class: Metabolism > Metabolism of other amino acids
